Spermidine biosynthesis in Embleya scabrispora

Class: Amine and polyamine biosynthesis. Proteins placed by automatic annotation (unreviewed entries).

Sub-pathway: spermidine from putrescine
Step 1 of 1: spermidine synthase (EC 2.5.1.16). Genes: speE (B4N89_13975, A0A1T3NYT3)
  S-adenosyl 3-(methylsulfanyl)propylamine + putrescine = S-methyl-5'-thioadenosine + spermidine + H(+) [RHEA:12721]
